KBase model GCF_000219045.1, a genome-scale metabolic model of Francisella salina: subsystems with one or two reactions
The model file names no subsystems; reactions are grouped by the subsystem or pathway that their identifiers have in BiGG, VMH, KEGG or MetaCyc, so a group may be only a fragment of its pathway.

Biosynthesis of siderophore group nonribosomal peptides
1. Isochorismate pyruvate-hydrolase (rxn02177_c0), EC 3.3.2.1
   H2O + Isochorismate -> Pyruvate + 2,3-Dihydroxy-2,3-dihydrobenzoate  (cytosol)
   Genes: F7308_RS07995

superpathway of (Kdo)2-lipid A biosynthesis
1. D-arabinose-5-phosphate aldose-ketose-isomerase (rxn01117_c0), EC 5.3.1.13
   D-Arabinose5-phosphate <-> D-Ribulose5-phosphate  (cytosol)
   Genes: F7308_RS05520

(aminomethyl)phosphonate degradation
1. diphosphate phosphohydrolase (rxn00001_c0), EC 3.6.1.1
   H2O + PPi -> 2 Phosphate + H+  (cytosol)
   Genes: F7308_RS07070

Methionine Metabolism
1. L-Serine hydro-lyase (adding homocysteine) (rxn00953_c0), EC 4.2.1.22
   L-Serine + Homocysteine <-> H2O + Cystathionine  (cytosol)
   Genes: F7308_RS05090

Cysteine Metabolism
1. O3-acetyl-L-serine:thiosulfate 2-amino-2-carboxyethyltransferase (reducing, L-cysteine-forming) (rxn05733_c0), EC 2.5.1.47, 2.5.1.49
   H2S2O3 + O-Acetyl-L-serine + trdrd -> Acetate + H+ + Sulfite + L-Cysteine + trdox  (cytosol)
   Genes: F7308_RS01075

Taurine and hypotaurine metabolism
1. ATP:acetate phosphotransferase (rxn00225_c0), EC 2.7.2.1, 2.7.2.15
   ATP + Acetate <-> ADP + Acetylphosphate  (cytosol)
   Genes: F7308_RS00560
2. acetyl-CoA:phosphate acetyltransferase (rxn00173_c0), EC 2.3.1.8
   Phosphate + Acetyl-CoA <-> CoA + Acetylphosphate  (cytosol)
   Genes: F7308_RS00565

Transport, Vacuolar
1. H2Ot5 (rxn05319_c0)
   H2O [cytosol] -> H2O [extracellular space]
2. L-lysine transport out via proton antiport reversible (rxn05305_c0)
   L-Lysine [cytosol] + H+ [extracellular space] <-> L-Lysine [extracellular space] + H+ [cytosol]
   Genes: F7308_RS09770 and F7308_RS08195

Inositol phosphate metabolism
1. 1D-myo-Inositol 1-phosphate phosphohydrolase (rxn00881_c0), EC 3.1.3.25
   H2O + Inositol 1-phosphate -> Phosphate + L-Inositol  (cytosol)
   Genes: F7308_RS04875
2. 1D-myo-Inositol 4-phosphate phosphohydrolase (rxn00882_c0), EC 3.1.3.25
   H2O + Inositol 4-phosphate -> Phosphate + L-Inositol  (cytosol)
   Genes: F7308_RS04875

Purine and Pyrimidine Biosynthesis
1. dihydroorotic acid (menaquinone-8) (rxn08336_c0), EC 1.3.3.1
   S-Dihydroorotate + Menaquinone 8 -> Orotate + Menaquinol 8  (cytosol)
   Genes: F7308_RS00175

Methane metabolism
1. D-Fructose-1,6-bisphosphate 1-phosphohydrolase (rxn00549_c0), EC 3.1.3.11
   H2O + D-fructose-1,6-bisphosphate -> Phosphate + D-fructose-6-phosphate  (cytosol)
   Genes: F7308_RS01595
2. D-fructose-1,6-bisphosphate D-glyceraldehyde-3-phosphate-lyase (glycerone-phosphate-forming) (rxn00786_c0), EC 4.1.2.13
   D-fructose-1,6-bisphosphate <-> Glycerone-phosphate + Glyceraldehyde3-phosphate  (cytosol)
   Genes: F7308_RS04960

Cyanoamino acid metabolism
1. (5-Glutamyl)-peptide:amino-acid 5-glutamyltransferase (rxn02791_c0), EC 2.3.2.2
   L-Glutamate + L-3-Cyanoalanine <-> H2O + gamma-Glutamyl-beta-cyanoalanine  (cytosol)
   Genes: F7308_RS05965

Transport, Outer Membrane Porin
1. NMN permease (rxn10181_c0)
   Nicotinamide ribonucleotide [extracellular space] <-> Nicotinamide ribonucleotide [cytosol]
   Genes: F7308_RS00885 and F7308_RS08585 and F7308_RS09575
2. Potassium uptake (rxn05206_c0), EC 1.A.1.-.-
   K+ [extracellular space] <-> K+ [cytosol]
   Genes: F7308_RS03150 and F7308_RS04530

glycerol degradation I
1. glycerol transport in/out via diffusion reversible (rxn05581_c0)
   Glycerol [cytosol] <-> Glycerol [extracellular space]
   Genes: F7308_RS03140

Teichoic acid biosynthesis
1. trans-hexaprenyltranstransferase (rxn03891_c0), EC 2.5.1.-, 2.5.1.30
   Isopentenyldiphosphate + all-trans-Hexaprenyl diphosphate -> PPi + H+ + all-trans-Heptaprenyl diphosphate  (cytosol)
   Genes: F7308_RS07140

superpathway of phospholipid biosynthesis I (bacteria)
1. acyl-CoA:sn-glycerol-3-phosphate 1-O-acyltransferase (rxn10204_c0), EC 2.3.1.15
   Glycerol-3-phosphate + strcoa -> CoA + 1-octadecanoyl-sn-glycerol 3-phosphate  (cytosol)
   Genes: F7308_RS04925 and F7308_RS08015

Carbon fixation in photosynthetic organisms
1. Sedoheptulose 1,7-bisphosphate D-glyceraldehyde-3-phosphate-lyase (rxn01334_c0), EC 4.1.2.-, 4.1.2.13
   Sedoheptulose 1,7-bisphosphate <-> Glycerone-phosphate + D-Erythrose4-phosphate  (cytosol)
   Genes: F7308_RS04960
2. D-Fructose 6-phosphate:D-glyceraldehyde-3-phosphate glycolaldehyde transferase (rxn00785_c0), EC 2.2.1.1
   D-fructose-6-phosphate + Glyceraldehyde3-phosphate <-> D-Xylulose5-phosphate + D-Erythrose4-phosphate  (cytosol)
   Genes: F7308_RS04940

Aminobenzoate degradation
1. Acylamide aminohydrolase (rxn03869_c0), EC 3.5.1.4
   H2O + Benzamide -> NH3 + Benzoate  (cytosol)
   Genes: F7308_RS04660

Ascorbate and aldarate metabolism
1. myo-Inositol:oxygen oxidoreductase (rxn00880_c0), EC 1.13.99.1
   O2 + L-Inositol -> H2O + H+ + Glucuronate  (cytosol)
   Genes: F7308_RS06975

1,3-propanediol biosynthesis (engineered)
1. D-glucose transport in via proton symport (rxn05573_c0)
   D-Glucose [extracellular space] + H+ [extracellular space] <-> D-Glucose [cytosol] + H+ [cytosol]
   Genes: F7308_RS06970

Lipoic acid metabolism
1. ATP:lipoate adenylyltransferase (rxn07584_c0), EC 2.7.7.63
   ATP + Lipoate <-> PPi + Lipoyl-AMP  (cytosol)
   Genes: F7308_RS07630

superoxide radicals degradation
1. Superoxide:superoxide oxidoreductase (rxn00206_c0), EC 1.15.1.1
   2 H+ + 2 O2- -> O2 + H2O2  (cytosol)
   Genes: F7308_RS02820 or F7308_RS02070

superpathway of chorismate metabolism
1. GTP 7,8-8,9-dihydrolase (rxn00299_c0), EC 3.5.4.16
   H2O + GTP -> Formate + H+ + 7,8-Dihydroneopterin 3'-triphosphate  (cytosol)
   Genes: F7308_RS06670
2. 1,4-dihydroxy-2-naphthoate octaprenyltransferase (rxn08333_c0), EC 2.5.1.74
   1-4-Dihydroxy-2-naphthoate + Farnesylfarnesylgeraniol -> CO2 + PPi + 2-Demethylmenaquinol 8  (cytosol)

Citric Acid Cycle
1. fumarate reductase (rxn08527_c0), EC 1.3.99.1
   Fumarate + Menaquinol 8 <-> Succinate + Menaquinone 8  (cytosol)
   Genes: F7308_RS02850 or (F7308_RS02840 and F7308_RS02845) or (F7308_RS02850 and F7308_RS02855)
2. fumarate reductase (rxn08528_c0), EC 1.3.99.1
   Fumarate + 2-Demethylmenaquinol 8 <-> Succinate + 2-Demethylmenaquinone 8  (cytosol)
   Genes: F7308_RS02850 or (F7308_RS02840 and F7308_RS02845) or (F7308_RS02850 and F7308_RS02855)

Polyketide sugar unit biosynthesis
1. dTDP-4-amino-4,6-dideoxy-D-glucose:2-oxoglutarate aminotransferase (rxn01999_c0), EC 2.6.1.33
   2-Oxoglutarate + dTDP-4-amino-4,6-dideoxy-D-glucose <-> L-Glutamate + dTDP-4-oxo-6-deoxy-D-glucose  (cytosol)
   Genes: F7308_RS04260

Oxidoreduction of electron transfer metabolites
1. NADH dehydrogenase (ubiquinone-8 & 3.5 protons) (rxn10122_c0), EC 1.6.5.3
   NADH [cytosol] + 4.5 H+ [cytosol] + Ubiquinone-8 [cytosol] <-> NAD [cytosol] + 3.5 H+ [extracellular space] + Ubiquinol-8 [cytosol]
   Genes: F7308_RS02650 and F7308_RS02645 and F7308_RS02665 and F7308_RS02695 and F7308_RS02685 and F7308_RS02640 and F7308_RS02660 and F7308_RS02630 and F7308_RS02690 and F7308_RS02670 and F7308_RS02635 and F7308_RS02680 and F7308_RS02675 and F7308_RS02655

rubber biosynthesis
1. Farnesyl diphosphate:Isopentenyl diphosphate farnesyl cistransferase (rxn03843_c0), EC 2.5.1.-
   Isopentenyldiphosphate + Farnesyldiphosphate -> PPi + H+ + trans,trans,cis-Geranylgeranyl diphosphate  (cytosol)
   Genes: F7308_RS01105

Lipids
1. acyl-CoA dehydrogenase (hexadecanoyl-CoA) (rxn05732_c0)
   NADH + H+ + (2E)-Hexadecenoyl-CoA -> NAD + Palmitoyl-CoA  (cytosol)
   Genes: F7308_RS04165

ATP biosynthesis
1. F(1)-ATPase (rxn10042_c0), EC 3.6.3.14, 7.1.2.2
   ADP [cytosol] + Phosphate [cytosol] + 4 H+ [extracellular space] <-> H2O [cytosol] + ATP [cytosol] + 3 H+ [cytosol]
   Genes: F7308_RS02790 and F7308_RS02795 and F7308_RS02785 and F7308_RS02805 and F7308_RS02800

D-Alanine metabolism
1. alanine racemase (rxn00283_c0), EC 5.1.1.1
   L-Alanine <-> D-Alanine  (cytosol)
   Genes: F7308_RS01665 and F7308_RS08130
2. D-AlanineD-Alanine ligase (ADP-forming) (rxn00851_c0), EC 6.3.2.4
   ATP + 2 D-Alanine -> ADP + Phosphate + H+ + Ala-Ala  (cytosol)

Butanoate metabolism
1. Acetoacetate:CoA ligase (AMP-forming) (rxn00988_c0), EC 6.2.1.16
   ATP + CoA + Acetoacetate -> PPi + AMP + H+ + Acetoacetyl-CoA  (cytosol)
   Genes: F7308_RS05245 and F7308_RS04170

ophiobolin F biosynthesis
1. geranylgeranyl-diphosphate:isopentenyl-diphosphate transtransferase (rxn05287_c0), EC 2.5.1.81
   Isopentenyldiphosphate + Geranylgeranyl diphosphate -> PPi + H+ + pendp  (cytosol)
   Genes: F7308_RS07140

Synthesis and degradation of ketone bodies
1. (R)-3-Hydroxybutanoate:NAD+ oxidoreductase (rxn00992_c0), EC 1.1.1.30
   NAD + (R)-3-Hydroxybutanoate <-> NADH + H+ + Acetoacetate  (cytosol)
   Genes: F7308_RS06550

aerobic respiration I (cytochrome c)
1. fumarate reductase complex (i.e. FRD, involved in anaerobic respiration, repressed in aerobic respiration) (rxn09272_c0), EC 1.3.5.1, 1.3.99.1
   Succinate + Ubiquinone-8 <-> Fumarate + Ubiquinol-8  (cytosol)
   Genes: F7308_RS02850 or (F7308_RS02840 and F7308_RS02845) or (F7308_RS02850 and F7308_RS02855)

Quinone Biosynthesis
1. PPTT (rxn03892_c0), EC 2.5.1.-, 2.5.1.33
   Isopentenyldiphosphate + pendp -> PPi + H+ + all-trans-Hexaprenyl diphosphate  (cytosol)
   Genes: F7308_RS07140

Glycerolipid metabolism
1. ATP:glycerol 3-phosphotransferase (rxn00615_c0), EC 2.7.1.30
   ATP + Glycerol <-> ADP + H+ + Glycerol-3-phosphate  (cytosol)
   Genes: F7308_RS03130

pyruvate fermentation to hexanol (engineered)
1. trans-2-hexenoyl-CoA  reductase (NAD+) (rxn10010_c0), EC 1.3.1.44
   NADH + H+ + (2E)-Hexenoyl-CoA -> NAD + Hexanoyl-CoA  (cytosol)
   Genes: F7308_RS04165

long-chain fatty acid activation
1. acyl-coenzyme A ligase (rxn09449_c0), EC 6.2.1.3
   ATP + CoA + ocdca -> PPi + AMP + H+ + strcoa  (cytosol)
   Genes: F7308_RS05245 and F7308_RS04170
2. acyl-coenzyme A ligase (rxn05736_c0), EC 6.2.1.3
   ATP + CoA + Myristic acid -> PPi + AMP + H+ + Myristoyl-CoA  (cytosol)
   Genes: F7308_RS05245 and F7308_RS04170

Valine, leucine, and isoleucine metabolism
1. 3-Hydroxy-2-methylpropanoate:NAD+ oxidoreductase (rxn01480_c0), EC 1.1.1.31
   NAD + 3-Hydroxyisobutyrate <-> NADH + H+ + 3-Oxo-2-methylpropanoate  (cytosol)
   Genes: F7308_RS04160
2. 3-isopropylmalate dehydrogenase (rxn13022_c0)
   NAD + 2-Isopropylmalate -> NADH + CO2 + 4MOP  (cytosol)

Carbon fixation pathways in prokaryotes
1. Succinate:(acceptor) oxidoreductase (rxn00288_c0), EC 1.3.99.1
   Fumarate + FADH2 -> FAD + Succinate + H+  (cytosol)
   Genes: F7308_RS02840 or F7308_RS02845 or (F7308_RS02850 and F7308_RS02855)

superpathway of cytosolic glycolysis (plants), pyruvate dehydrogenase and TCA cycle
1. 2-Oxoglutarate dehydrogenase complex (rxn08094_c0), EC 1.2.1.M9, 1.2.4.2, 1.8.1.4
   NAD + CoA + 2-Oxoglutarate <-> NADH + CO2 + Succinyl-CoA  (cytosol)
   Genes: F7308_RS02860 or F7308_RS02865

Channel-type facilitator
1. potassium transport out via proton antiport (rxn05596_c0), EC 2.A.37.-.-
   H+ [extracellular space] + K+ [cytosol] <-> H+ [cytosol] + K+ [extracellular space]
   Genes: F7308_RS01550 or F7308_RS06775

Styrene degradation
1. AMID5 (rxn03839_c0), EC 3.5.1.4
   H2O + Acrylamide -> NH3 + Acrylate  (cytosol)
   Genes: F7308_RS04660

Nucleotide Metabolism
1. adenylate kinase (Inorganic triphosphate) (rxn10052_c0)
   AMP + Triphosphate <-> ADP + PPi  (cytosol)
   Genes: F7308_RS06160

superpathway of histidine, purine, and pyrimidine biosynthesis
1. (S)-dihydroorotate:quinone oxidoreductase (rxn08335_c0), EC 1.3.3.1, 1.3.5.2
   S-Dihydroorotate + Ubiquinone-8 -> Orotate + Ubiquinol-8  (cytosol)
   Genes: F7308_RS00175

Tryptophan metabolism
1. Indole-3-acetamide amidohydrolase (rxn02222_c0), EC 3.5.1.4
   H2O + Indole-3-acetamide -> NH3 + Indoleacetate  (cytosol)
   Genes: F7308_RS04660

pyruvate fermentation to ethanol II
1. pyruvate carboxy-lyase (acetaldehyde-forming) (rxn00168_c0), EC 4.1.1.1
   Pyruvate + H+ <-> CO2 + Acetaldehyde  (cytosol)
   Genes: F7308_RS00515

Alternate Carbon
1. S-adenosyl-L-methionine:(E)-prop-1-ene-1,2,3-tricarboxylate 2'-O-methyltransferase (rxn04016_c0), EC 2.1.1.144
   S-Adenosyl-L-methionine + trans-Aconitate <-> S-Adenosyl-homocysteine + (E)-3-(Methoxycarbonyl)pent-2-enedioate  (cytosol)
   Genes: F7308_RS05475

superpathway of purine nucleotides de novo biosynthesis II
1. glycinamide ribonucleotide transformylase (rxn04783_c0), EC 2.1.2.-
   ATP + Formate + GAR -> ADP + Phosphate + H+ + N-Formyl-GAR  (cytosol)
   Genes: F7308_RS09600

Fatty acid activation
1. fatty-acid--CoA ligase (octadecenoate) (rxn09448_c0)
   ATP + CoA + octadecenoate -> PPi + AMP + Octadecenoyl-CoA  (cytosol)
   Genes: F7308_RS05245 and F7308_RS04170

Alternate Carbon Metabolism
1. Amylomaltase (maltohexaose) (rxn08129_c0), EC 2.4.1.25
   Maltose + Maltohexaose <-> D-Glucose + Maltoheptaose  (cytosol)
   Genes: F7308_RS09050

L-isoleucine degradation I
1. (S)-3-methyl-2-oxopentanoate:NAD+ 2-oxidoreductase (CoA-methylbutanoylating) (rxn02269_c0), EC 1.2.1.-, 1.2.1.25
   NAD + CoA + 3MOP -> NADH + CO2 + 2-Methylbutyryl-CoA  (cytosol)

L-leucine degradation I
1. 4-methyl-2-oxopentanoate:NAD+ oxidoreductase (CoA-mehtylpropanoylating) (rxn01207_c0), EC 1.2.1.25
   NAD + CoA + 4MOP -> NADH + CO2 + Isovaleryl-CoA  (cytosol)

Fatty acid synthesis
1. b-ketoacyl synthetase (n-C18:1) (rxn10030_c0)
   15 NADPH + Acetyl-CoA + 22 H+ + 8 Malonyl-CoA -> 7 H2O + 15 NADP + 9 CoA + 8 CO2 + octadecenoate  (cytosol)

Threonine and Lysine Metabolism
1. diaminopimelate dehydrogenase (rxn10484_c0)
   NADPH + NH3 + 2 H+ + tetrahydrodipicolinate -> NADP + meso-2,6-Diaminopimelate  (cytosol)

Lipid A-core biosynthesis (E. coli K-12)
1. heptosyltransferase I (LPS core synthesis) (rxn08710_c0), EC 2.4.-.-
   3 H+ + kdo2-lipid a + ADP-L-glycero-D-manno-heptose -> ADP + heptosyl-kdo2-lipidA  (cytosol)
2. heptosyltransferase II (LPS core synthesis) (rxn08711_c0), EC 2.-.-.-
   ADP-L-glycero-D-manno-heptose + heptosyl-kdo2-lipidA -> ADP + heptosyl-heptosyl-kdo2-lipidA  (cytosol)

Toluene degradation
1. 4-hydroxybenzaldehyde:NAD+ oxidoreductase (rxn00957_c0), EC 1.2.1.28, 1.2.1.64
   H2O + NAD + p-Hydroxybenzaldehyde -> NADH + 2 H+ + 4-Hydroxybenzoate  (cytosol)

L-lysine biosynthesis I
1. L-Aspartate-4-semialdehyde hydro-lyase (adding pyruvate and cyclizing) (rxn01644_c0), EC 4.2.1.52
   Pyruvate + L-Aspartate4-semialdehyde -> 2 H2O + H+ + Dihydrodipicolinate  (cytosol)